Organism: Citrus clementina
Source: MapMan bin assignment (PLAZA 5.0)

Genes assigned to this bin (6):
LOC18040578 LOC18041916 LOC18044118 LOC18044379 LOC18044457 LOC18054715

MapMan bin: Protein homeostasis > ubiquitin-proteasome system > ubiquitin-fold protein conjugation > Cullin-based ubiquitylation complexes > CUL3-BTB E3 ubiquitin ligase complexes > BTB/POZ substrate adaptor activities > substrate adaptor (AHT)
Identifier: 19.2.2.8.2.2.7
Parent bin: Protein homeostasis > ubiquitin-proteasome system > ubiquitin-fold protein conjugation > Cullin-based ubiquitylation complexes > CUL3-BTB E3 ubiquitin ligase complexes > BTB/POZ substrate adaptor activities
